Pathway: Steroid degradation - Virgibacillus necropolis
KEGG pathway vne00984
Organism: Virgibacillus necropolis (Prokaryotes > Bacteria > Bacilli > Virgibacillus)
Derived from the reference map by orthology, which does not show that the pathway is active here.
Class: Metabolism > Xenobiotics biodegradation and metabolism

## Reactions
* 3-[(3aS,4S,5R,7aS)-5-Hydroxy-7a-methyl-1-oxooctahydro-1H-inden-4-yl]-3-oxopropanoyl-CoA => Acetyl-CoA + (3aS,4S,5R,7aS)-5-Hydroxy-7a-methyl-1-oxooctahydro-1H-indene-4-carboxyl-CoA. 3-[(3aS,4S,5R,7aS)-5-Hydroxy-7a-methyl-1-oxooctahydro-1H-inden-4-yl]-3-oxopropanoyl-CoA + CoA <=> (3aS,4S,5R,7aS)-5-Hydroxy-7a-methyl-1-oxooctahydro-1H-indene-4-carboxyl-CoA + Acetyl-CoA (R13479, EC 2.3.1.16). Catalysed by acetyl-CoA acyltransferase: CFK40_07275, CFK40_15005.
* 9-Carboxy-6-methyl-3,7-dioxononanoyl-CoA => Acetyl-CoA + 7-Carboxy-4-methyl-5-oxoheptanoyl-CoA. 9-Carboxy-6-methyl-3,7-dioxononanoyl-CoA + CoA <=> 7-Carboxy-4-methyl-5-oxoheptanoyl-CoA + Acetyl-CoA (R13483, EC 2.3.1.16). Catalysed by acetyl-CoA acyltransferase: CFK40_07275, CFK40_15005.
* 3,24-Dioxocholest-4-en-26-oyl-CoA => Propanoyl-CoA + 3-Oxochol-4-en-24-oyl-CoA. 3,24-Dioxocholest-4-en-26-oyl-CoA + CoA <=> 3-Oxochol-4-en-24-oyl-CoA + Propanoyl-CoA (R13467, EC 2.3.1.16). Catalysed by acetyl-CoA acyltransferase: CFK40_07275, CFK40_15005.
* 3,22-Dioxochol-4-en-24-oyl-CoA => Acetyl-CoA + 3-Oxopregnene-20-carboxyl-CoA. 3,22-Dioxochol-4-en-24-oyl-CoA + CoA <=> 3-Oxopregnene-20-carboxyl-CoA + Acetyl-CoA (R13471, EC 2.3.1.16). Catalysed by acetyl-CoA acyltransferase: CFK40_07275, CFK40_15005.
